Organism: Actinomycetospora succinea. Proteins placed by automatic annotation (unreviewed entries).

Sub-pathway: NH(3) and pyruvate from L-alanine
Step 1 of 1: alanine dehydrogenase (EC 1.4.1.1). Genes: EV188_101330 (A0A4R6VP43), EV188_11414 (A0A4V6PWP7)
  L-alanine + NAD(+) + H2O = pyruvate + NH4(+) + NADH + H(+) [RHEA:18405]

Pathway: L-alanine degradation via dehydrogenase pathway (amino-acid degradation) in Actinomycetospora succinea.
